Organism: Carpinus fangiana
Source: MapMan bin assignment (PLAZA 5.0)

Genes assigned to this bin (2):
- Cfa009435
- Cfa006501

MapMan bin: Vesicle trafficking > exocytic trafficking > exocytosis regulation > Exocyst-associated SCD complex > component SCD2
Identifier: 22.5.2.1.2
Parent bin: Vesicle trafficking > exocytic trafficking > exocytosis regulation > Exocyst-associated SCD complex
